3,4-dihydroxybenzoate biosynthesis in Solirubrobacter pauli

Class: Aromatic compound metabolism. Proteins placed by automatic annotation (unreviewed entries).

Sub-pathway: 3,4-dihydroxybenzoate from 3-dehydroquinate
Step 2 of 2: 3-dehydroshikimate dehydratase (EC 4.2.1.118). Genes: C8N24_4107 (A0A660KY60)
  3-dehydroshikimate = 3,4-dihydroxybenzoate + H2O [RHEA:24848]
